Organism: Pannonibacter tanglangensis. Proteins placed by automatic annotation (unreviewed entries).

Sub-pathway: 5-aminolevulinate from glycine
Step 1 of 1: 5-aminolevulinate synthase (EC 2.3.1.37). Genes: hemA (GWI72_00210, A0A7X5EYX4), hemA (GWI72_07245, A0A7X5J7V2)
  succinyl-CoA + glycine + H(+) = 5-aminolevulinate + CO2 + CoA [RHEA:12921]

Sub-pathway: coproporphyrinogen-III from 5-aminolevulinate
Step 1 of 4: porphobilinogen synthase (EC 4.2.1.24). Genes: hemB (GWI72_07925, A0A7X5F486)
  2 5-aminolevulinate = porphobilinogen + 2 H2O + H(+) [RHEA:24064]
Step 2 of 4: hydroxymethylbilane synthase (EC 2.5.1.61). Genes: hemC (GWI72_19290, A0A7X5F649)
  4 porphobilinogen + H2O = hydroxymethylbilane + 4 NH4(+) [RHEA:13185]
Step 4 of 4: uroporphyrinogen decarboxylase (EC 4.1.1.37). Genes: hemE (GWI72_18015, A0A7X5F616)
  uroporphyrinogen III + 4 H(+) = coproporphyrinogen III + 4 CO2 [RHEA:19865]

Sub-pathway: protoporphyrinogen-IX from coproporphyrinogen-III (AdoMet route)
Step 1 of 1: coproporphyrinogen dehydrogenase (EC 1.3.98.3). Genes: hemN (GWI72_10935, A0A7X5J8R1)
  coproporphyrinogen III + 2 S-adenosyl-L-methionine = protoporphyrinogen IX + 2 5'-deoxyadenosine + 2 L-methionine + 2 CO2 [RHEA:15425]

Sub-pathway: protoporphyrinogen-IX from coproporphyrinogen-III (O2 route)
Step 1 of 1: coproporphyrinogen oxidase (EC 1.3.3.3). Genes: hemF (GWI72_01165, A0A7X5J7L4)
  coproporphyrinogen III + O2 + 2 H(+) = protoporphyrinogen IX + 2 CO2 + 2 H2O [RHEA:18257]

Sub-pathway: protoporphyrin-IX from protoporphyrinogen-IX
Step 1 of 1. Genes: hemJ (GWI72_18020, A0A7X5F5J6)
  protoporphyrinogen IX + 3 A = protoporphyrin IX + 3 AH2 [RHEA:62000]

Pathway: protoporphyrin-IX biosynthesis (porphyrin-containing compound metabolism) in Pannonibacter tanglangensis.
